Gut microbiome atlas model msp_1078: genome-scale metabolic model of unclassified Clostridiales 6 (metagenomic species pangenome msp_1078)
An automatically built model of a metagenomic species pangenome from the Human Gut Microbiome Atlas. It has no gene rules.

The model has 1093 reactions, 1148 metabolites and 0 genes. Metabolites by compartment: cytosol 1017, boundary 130, extracellularC 1.
The model file names no subsystems; reactions are grouped by the subsystem or pathway that their identifiers have in BiGG, VMH, KEGG or MetaCyc, so a group may be only a fragment of its pathway.

Subsystems (reactions, genes):
- Reactions with no subsystem: 248, 0
- Transport: 141, 0
- Exchange and demand reactions: 122, 0
- Purine metabolism: 48, 0
- Pyrimidine metabolism: 39, 0
- Fatty acid biosynthesis: 26, 0
- Cysteine and methionine metabolism: 23, 0
- Arginine and proline metabolism: 16, 0
- Glycolysis / Gluconeogenesis: 14, 0
- Fatty acid elongation: 14, 0
- Glycine, serine and threonine metabolism: 13, 0
- Fatty Acid Degradation: 13, 0
- Terpenoid backbone biosynthesis: 13, 0
- Aminoacyl-tRNA biosynthesis: 12, 0
- Pentose phosphate pathway: 11, 0
- Amino sugar and nucleotide sugar metabolism: 10, 0
- Nicotinate and nicotinamide metabolism: 10, 0
- Lysine biosynthesis: 10, 0
- Porphyrin and chlorophyll metabolism: 9, 0
- Phenylalanine metabolism: 9, 0
- Alanine, aspartate and glutamate metabolism: 9, 0
- Propanoate metabolism: 9, 0
- Benzoate degradation: 9, 0
- Phenylalanine, tyrosine and tryptophan biosynthesis: 9, 0
- Pantothenate and CoA biosynthesis: 8, 0
- Pyruvate metabolism: 8, 0
- Glyoxylate and dicarboxylate metabolism: 8, 0
- Galactose metabolism: 8, 0
- Fructose and mannose metabolism: 8, 0
- One carbon pool by folate: 8, 0
- Valine, leucine and isoleucine biosynthesis: 8, 0
- Tyrosine metabolism: 8, 0
- Valine, leucine and isoleucine degradation: 8, 0
- Butanoate metabolism: 8, 0
- Thiamine metabolism: 7, 0
- Glycerolipid metabolism: 7, 0
- Starch and sucrose metabolism: 7, 0
- Peptidoglycan biosynthesis: 7, 0
- Drug metabolism - other enzymes: 7, 0
- Ubiquinone and other terpenoid-quinone biosynthesis: 6, 0
- Glycerophospholipid metabolism: 6, 0
- alpha-Linolenic acid metabolism: 6, 0
- Nitrogen metabolism: 5, 0
- Citrate cycle (TCA cycle): 5, 0
- Aminobenzoate degradation: 5, 0
- Methane metabolism: 4, 0
- Pentose and glucuronate interconversions: 4, 0
- Histidine metabolism: 4, 0
- Selenocompound metabolism: 4, 0
- Primary bile acid biosynthesis: 4, 0
- Riboflavin metabolism: 3, 0
- Vitamin B6 metabolism: 3, 0
- D-Glutamine and D-glutamate metabolism: 3, 0
- Glutathione metabolism: 3, 0
- Toluene degradation: 3, 0
- Xylene degradation: 3, 0
- Chloroalkane and chloroalkene degradation: 3, 0
- Biosynthesis of unsaturated fatty acids: 3, 0
- Drug metabolism - cytochrome P450: 3, 0
- Taurine and hypotaurine metabolism: 2, 0
- Streptomycin biosynthesis: 2, 0
- Synthesis and degradation of ketone bodies: 2, 0
- beta-Alanine metabolism: 2, 0
- Carbon fixation in photosynthetic organisms: 2, 0
- Biotin metabolism: 2, 0
- Inositol phosphate metabolism: 2, 0
- L-idonate degradation: 2, 0
- Styrene degradation: 2, 0
- Limonene and pinene degradation: 2, 0
- Naphthalene degradation: 2, 0
- glycine betaine biosynthesis IV (from glycine): 2, 0
- Geraniol degradation: 2, 0
- (aminomethyl)phosphonate degradation: 1, 0
- superoxide radicals degradation: 1, 0
- D-Alanine metabolism: 1, 0
- Sulfur metabolism: 1, 0
- S-methyl-5-thio-alpha-D-ribose 1-phosphate degradation II: 1, 0
- sedoheptulose bisphosphate bypass: 1, 0
- Retinol metabolism: 1, 0
- L-lysine biosynthesis I: 1, 0
- C5-Branched dibasic acid metabolism: 1, 0
- Tryptophan metabolism: 1, 0
- Lysine degradation: 1, 0
- superpathway of seleno-compound metabolism: 1, 0
- 4-hydroxyphenylacetate degradation: 1, 0
- D-Arginine and D-ornithine metabolism: 1, 0
- Folate biosynthesis: 1, 0
- poly(ribitol phosphate) wall teichoic acid biosynthesis I (B. subtilis): 1, 0
- acetyl-CoA fermentation to butanoate II: 1, 0
- unsaturated, even numbered fatty acid beta-oxidation: 1, 0
- Biosynthesis of ansamycins: 1, 0
- Caprolactam degradation: 1, 0
- Metabolism of xenobiotics by cytochrome P450: 1, 0
- formaldehyde oxidation II (glutathione-dependent): 1, 0
- oxalate degradation II: 1, 0
- long-chain fatty acid activation: 1, 0
- Glycosphingolipid biosynthesis - ganglio series: 1, 0
- Penicillin and cephalosporin biosynthesis: 1, 0
- UREA CYCLE: 1, 0
- vancomycin resistance I: 1, 0
- Ascorbate and aldarate metabolism: 1, 0
- Tropane, piperidine and pyridine alkaloid biosynthesis: 1, 0
- enterobacterial common antigen biosynthesis: 1, 0
- superpathway of fatty acid biosynthesis II (plant): 1, 0
- superpathway of phospholipid biosynthesis I (bacteria): 1, 0
- ATP biosynthesis: 1, 0
- L-leucine degradation I: 1, 0

Biomass reaction Biomass_Bacteria: 54.613 H2O + 59.98 ATP + 0.001787 NAD + 4.5e-05 NADH + 0.000335 NADPH + 0.000112 NADP + 0.000168 CoA + 0.01128 NH3 + 0.000223 FAD + 0.000223 Pyridoxal phosphate + 0.000223 S-Adenosyl-L-methionine + 0.000279 Acetyl-CoA + 0.2557 L-Glutamate + 0.000223 Heme + 0.003008 Mn2+ + 0.5953 Glycine + 0.003008 Zn2+ + 0.4991 L-Alanine + 0.2091 GTP + 0.3334 L-Lysine + 0.2342 L-Aspartate + 0.000223 GSH + 0.00376 Sulfate + 0.2874 L-Arginine + 0.1298 CTP + 0.2557 L-Glutamine + 0.2097 L-Serine + 0.000223 TPP + 0.003008 Cu2+ + 0.1493 L-Methionine + 0.1401 UTP + 0.004512 Ca2+ + 0.05523 L-Tryptophan + 0.18 L-Phenylalanine + 0.134 L-Tyrosine + 3.1e-05 Malonyl-CoA + 9.8e-05 Succinyl-CoA + 0.08899 L-Cysteine + 0.000223 Tetrahydrofolate + 0.004512 Cl- + 0.4378 L-Leucine + 0.02481 dATP + 0.03327 Putrescine + 0.0921 L-Histidine + 0.000223 5-10-Methylenetetrahydrofolate + 0.2148 L-Proline + 0.2342 L-Asparagine + 0.003008 Co2+ + 0.4119 L-Valine + 0.2465 L-Threonine + 0.000223 10-Formyltetrahydrofolate + 0.000223 Chorismate + 0.000223 Riboflavin + 0.02561 dGTP + 0.007519 Mg + 0.006744 Spermidine + 0.2823 L-Isoleucine + 0.000223 5-Methyltetrahydrofolate + 0.02561 dCTP + 0.02481 TTP + 0.000223 Siroheme + 5.5e-05 Bactoprenyl diphosphate + 0.006767 Fe2+ + 0.006767 fe3 + 0.001345 two linked disacharide tripeptide murein units (uncrosslinked, middle of chain) + 0.000605 two disacharide linked murein units, tripeptide crosslinked tetrapeptide (A2pm->D-ala) (middle of chain) + 0.005381 two linked disacharide tetrapeptide murein units (uncrosslinked, middle of chain) + 0.005448 two disacharide linked murein units, tetrapeptide corsslinked tetrapeptide (A2pm->D-ala) (middle of chain) + 0.000673 three disacharide linked murein units (tetrapeptide crosslinked tetrapeptide (A2pm->D-ala) & tetrapeptide corsslinked tetrapeptide (A2pm->D-ala)) (middle of chain) => 59.81 ADP + 58.8062 Phosphate + 0.7498 PPi + 59.81 H+ + Biomass